NF-kappa B signaling pathway - Myotis brandtii (Brandt's bat)
KEGG pathway myb04064
Organism: Myotis brandtii (Brandt's bat) (Eukaryotes > Animals > Mammals > Chiroptera)
Genes are placed on KEGG's reference pathway by orthology. The organism may not use every step.
Class: Environmental Information Processing > Signal transduction

## Interactions and regulation (reference wiring, genes placed by orthology)
* Key: -> activation, -| inhibition, => induced expression, =| repressed expression, --- binding, -+- dissociation, ..> indirect effect, -/- lost interaction, ... state change.
* ZAP70 -> LAT (phosphorylation)
* LAT -> PLCG1
* PRKCQ -> CARD10/CARD11/CARD14 (phosphorylation)
* IL1B -> IL1R1
* IL1R1 -> the complex of IRAK1/IRAK4 + MYD88 + TRAF6
* the complex of IRAK1/IRAK4 + MYD88 + TRAF6 -> the complex of TAB1/TAB2/TAB3 + MAP3K7
* 102251188 [IGH] group (102251188 [IGH], 102253571 [IGH], 106724953 [IGH], 106725385 [IGH], 106725568 [IGH], 106726103 [IGH], 106726515 [IGH], 106726783 [IGH]) --- SYK
* SYK -> BTK (phosphorylation)
* the complex of BTK + BLNK -> PLCG2
* PRKCB -> CARD10/CARD11/CARD14 (phosphorylation)
* TNF -> TNFRSF1A
* TNFRSF1A -> the complex of TRAF2/TRAF5 + RIPK1 + TRADD
* the complex of TRAF2/TRAF5 + RIPK1 + TRADD -> the complex of TAB1/TAB2/TAB3 + MAP3K7
* 102240864 [EDA] -> EDAR
* EDAR --- EDARADD
* EDARADD --- TRAF6
* TRAF6 -> the complex of TAB1/TAB2/TAB3 + MAP3K7
* 102240864 [EDA] -> EDA2R
* EDA2R --- the complex of TRAF3 + TRAF6
* the complex of TRAF3 + TRAF6 -> the complex of TAB1/TAB2/TAB3 + MAP3K7
* BIRC3/BIRC2 ubiquitinates RIPK1
* CYLD -| TRAF6
* MAP3K7 -> IKBKB (phosphorylation)
* IKBKB phosphorylates NFKBIA
* NFKBIA -+- the complex of NFKB1 + RELA
* the complex of NFKB1 + RELA => BIRC3/BIRC2; XIAP; BCL2L1; BCL2; GADD45B/GADD45A/GADD45G; TRAF1/TRAF2; NFKB2; CXCL8; IL1B; TNF; TNFAIP3; NFKBIA; PTGS2; 102244179 [CCL4]/102246902 [CCL4]; 102241767 [CXCL1_2_3]/102242280 [CXCL1_2_3]/102242586 [CXCL1_2_3]; VCAM1
* NFKB1 => CFLAR
* CD14 -> TLR4
* TLR4 -> the complex of TIRAP + MYD88; the complex of TICAM2 + TICAM1
* the complex of TICAM2 + TICAM1 -> the complex of RIPK1 + TRAF6
* the complex of RIPK1 + TRAF6 -> the complex of TAB1/TAB2/TAB3 + MAP3K7
* the complex of TIRAP + MYD88 -> the complex of IRAK1/IRAK4 + TRAF6
* the complex of IRAK1/IRAK4 + TRAF6 -> the complex of TAB1/TAB2/TAB3 + MAP3K7
* TRIM25 ubiquitinates RIGI/102242345 [RIGI]
* RIGI/102242345 [RIGI] -> TRAF2/TRAF6
* TRAF2/TRAF6 -> the complex of TAB1/TAB2/TAB3 + MAP3K7
* PPP1R13L -| RELA
* CD40LG -> CD40
* CD40 --- TRAF6; the complex of TRAF2 + TRAF3
* the complex of TRAF2 + TRAF3 -> MAP3K14
* MAP3K14 -> CHUK (phosphorylation)
* CHUK -> NFKB2 (phosphorylation)
* BIRC3/BIRC2 ubiquitinates TRAF3
* CSNK2A2/CSNK2A1/CSNK2B phosphorylates NFKBIA
* NFKBIA -+- the complex of NFKB1 + RELA
* the complex of NFKB1 + RELA => BCL2L1
* NFKBIA -+- the complex of NFKB1 + RELA
* the complex of NFKB1 + RELA => PLAU; BCL2L1
* TNFSF11 -> TNFRSF11A
* TNFRSF11A --- the complex of TRAF6 + TRAF2
* the complex of TRAF6 + TRAF2 -> MAP3K14; the complex of TAB1/TAB2/TAB3 + MAP3K7
* LTA -> LTBR
* LTBR --- the complex of TRAF2 + TRAF5; the complex of TRAF2 + TRAF3
* the complex of TRAF2 + TRAF5 -> MAP3K14
* MAP3K14 -> the complex of TAB1/TAB2/TAB3 + MAP3K7
* the complex of TRAF2 + TRAF3 -> MAP3K14
* TNFSF14 -> LTBR
* EDA2R --- the complex of TRAF3 + TRAF6
* the complex of TRAF3 + TRAF6 -> MAP3K14
* the complex of TRAF2 + TRAF3 -> MAP3K14; BTK
* BTK -> the complex of IKBKG + CHUK + IKBKB
* the complex of RELB + NFKB2 => CCL13; CCL19; CXCL12; TNFSF13B; ICAM1

## Genes
* PLCG1 (102248243): phospholipase C gamma 1 [K01116; EC 3.1.4.11]
* PLAU (102249219): plasminogen activator, urokinase [K01348; EC 3.4.21.73]
* BCL2 (102248597): BCL2, apoptosis regulator [K02161]
* NFKB1 (102255251): nuclear factor kappa B subunit 1 [K02580]
* RIPK1 (102245425): receptor interacting serine/threonine kinase 1 [K02861; EC 2.7.11.1]
* CSNK2A2 (102247763): casein kinase 2 alpha 2 [K03097; EC 2.7.11.1]
* CSNK2A1 (102252710): casein kinase 2 alpha 1 [K03097; EC 2.7.11.1]
* CSNK2B (102243592): casein kinase 2 beta [K03115]
* TNF (102246703): tumor necrosis factor [K03156]
* TNFRSF1A (102251038): TNF receptor superfamily member 1A [K03158]
* LTBR (102247764): lymphotoxin beta receptor [K03159]
* CD40 (102261551): CD40 molecule [K03160]
* CD40LG (102255985): CD40 ligand [K03161]
* TRADD (102247104): TNFRSF1A associated via death domain [K03171]
* TRAF1 (102239036): TNF receptor associated factor 1 [K03172]
* TRAF2 (102263277): TNF receptor associated factor 2 [K03173; EC 2.3.2.27]
* TRAF3 (102260783): TNF receptor associated factor 3 [K03174]
* TRAF6 (102250946): TNF receptor associated factor 6 [K03175; EC 2.3.2.27]
* IL1R1 (102238676): interleukin 1 receptor type 1 [K04386]
* CD14 (102246198): CD14 molecule [K04391]
* GADD45B (102239140): growth arrest and DNA damage inducible beta [K04402]
* GADD45A (102242156): growth arrest and DNA damage inducible alpha [K04402]
* GADD45G (102246302): growth arrest and DNA damage inducible gamma [K04402]
* TAB1 (102239405): TGF-beta activated kinase 1 (MAP3K7) binding protein 1 [K04403]
* TAB2 (102248925): TGF-beta activated kinase 1/MAP3K7 binding protein 2 [K04404]
* MAP3K7 (102254118): mitogen-activated protein kinase kinase kinase 7 [K04427; EC 2.7.11.25]
* MAP3K14 (102262247): mitogen-activated protein kinase kinase kinase 14 [K04466; EC 2.7.11.25]
* CHUK (102261467): conserved helix-loop-helix ubiquitous kinase [K04467; EC 2.7.11.10]
* NFKB2 (102256944): nuclear factor kappa B subunit 2 [K04469]
* IL1B (102251576): interleukin 1 beta [K04519]
* BCL2L1 (102260460): BCL2 like 1 [K04570]
* CFLAR (102244844): CASP8 and FADD like apoptosis regulator [K04724]
* XIAP (102246972): X-linked inhibitor of apoptosis [K04725; EC 2.3.2.27]
* ATM (102258109): ATM serine/threonine kinase [K04728; EC 2.7.11.1]
* MYD88 (102247438): myeloid differentiation primary response 88 [K04729]
* IRAK1 (102245410): interleukin 1 receptor associated kinase 1 [K04730; EC 2.7.11.1]
* IRAK4 (102262455): interleukin 1 receptor associated kinase 4 [K04733; EC 2.7.11.1]
* NFKBIA (102256580): NFKB inhibitor alpha [K04734]
* RELA (102263790): RELA proto-oncogene, NF-kB subunit [K04735]
* TNFRSF11A (102249492): TNF receptor superfamily member 11a [K05147]
* EDAR (102262255): ectodysplasin A receptor [K05162]
* EDA2R (102251816): ectodysplasin A2 receptor [K05163]
* LBP (102256335): lipopolysaccharide binding protein [K05399]
* 102259856: lipopolysaccharide-binding protein [K05399]
* LY96 (102245312): lymphocyte antigen 96 [K05400]
* TIRAP (102260812): TIR domain containing adaptor protein [K05403]
* TICAM2 (102241379): toll like receptor adaptor molecule 2 [K05409]
* LTA (102247784): lymphotoxin alpha [K05468]
* TNFSF11 (102260756): tumor necrosis factor superfamily member 11 [K05473]
* TNFSF13B (102245107): tumor necrosis factor superfamily member 13b [K05476]
* TNFSF14 (102255753): tumor necrosis factor superfamily member 14 [K05477]
* 102240864: ectodysplasin-A [K05480]
* 102241767: C-X-C motif chemokine 1/2/3 [K05505]
* 102242280: C-X-C motif chemokine 1/2/3 [K05505]
* 102242586: C-X-C motif chemokine 1/2/3 [K05505]
* CCL19 (102254342): C-C motif chemokine ligand 19 [K05512]
* TICAM1 (102242611): toll like receptor adaptor molecule 1 [K05842]
* LYN (102262917): LYN proto-oncogene, Src family tyrosine kinase [K05854; EC 2.7.10.2]
* SYK (102243247): spleen associated tyrosine kinase [K05855; EC 2.7.10.2]
* LCK (102242493): LCK proto-oncogene, Src family tyrosine kinase [K05856; EC 2.7.10.2]
* PLCG2 (102261553): phospholipase C gamma 2 [K05859; EC 3.1.4.11]
* ICAM1 (102255343): intercellular adhesion molecule 1 [K06490]
* VCAM1 (102250275): vascular cell adhesion molecule 1 [K06527]
* 102251188: putative V-set and immunoglobulin domain-containing-like protein IGHV4OR15-8 [K06856]
* 102253571: uncharacterized LOC102253571 [K06856]
* 106724953: putative V-set and immunoglobulin domain-containing-like protein IGHV4OR15-8 [K06856]
* 106725385: uncharacterized LOC106725385 [K06856]
* 106725568: putative V-set and immunoglobulin domain-containing-like protein IGHV4OR15-8 [K06856]
* 106726103: putative V-set and immunoglobulin domain-containing-like protein IGHV4OR15-8 [K06856]
* 106726515: putative V-set and immunoglobulin domain-containing-like protein IGHV4OR15-8 [K06856]
* 106726783: uncharacterized LOC106726783 [K06856]
* IKBKB (102261405): inhibitor of nuclear factor kappa B kinase subunit beta [K07209; EC 2.7.11.10]
* IKBKG (102252013): inhibitor of nuclear factor kappa B kinase subunit gamma [K07210]
* ZAP70 (102259670): zeta-chain (TCR) associated protein kinase 70kDa [K07360; EC 2.7.10.2]
* LAT (102261789): linker for activation of T-cells [K07362]
* CARD11 (102259971): caspase recruitment domain family member 11 [K07367]
* BCL10 (102247280): B-cell CLL/lymphoma 10 [K07368]
* MALT1 (102257434): MALT1 paracaspase [K07369; EC 3.4.22.-]
* BTK (102248642): Bruton tyrosine kinase [K07370; EC 2.7.10.2]
* BLNK (102253875): B-cell linker [K07371]
* CYLD (102247016): CYLD lysine 63 deubiquitinase [K08601; EC 3.4.19.12]
* RELB (102238857): RELB proto-oncogene, NF-kB subunit [K09253]
* TRAF5 (102243439): TNF receptor associated factor 5 [K09849]
* CXCL8 (102243203): C-X-C motif chemokine ligand 8 [K10030]
* CXCL12 (102247013): C-X-C motif chemokine ligand 12 [K10031]
* PIDD1 (102243315): p53-induced death domain protein 1 [K10130]
* TLR4 (102253644): toll like receptor 4 [K10160]
* UBE2I (102252314): ubiquitin conjugating enzyme E2 I [K10577]
* TRIM25 (102252032): tripartite motif-containing protein 25 [K10652; EC 2.3.2.27]
* TNFAIP3 (102258379): TNF alpha induced protein 3 [K11859; EC 3.4.19.12]
* PTGS2 (102259598): prostaglandin-endoperoxide synthase 2 [K11987; EC 1.14.99.1]
* 102242345: probable ATP-dependent RNA helicase DDX58 [K12646; EC 5.6.2.6]
* RIGI (102244773): DExD/H-box helicase 58 [K12646; EC 5.6.2.6]
* TAB3 (102255876): TGF-beta activated kinase 1/MAP3K7 binding protein 3 [K12793]
* 102244179: C-C motif chemokine 4 [K12964]
* 102246902: C-C motif chemokine 4 [K12964]
* BIRC3 (102240943): baculoviral IAP repeat containing 3 [K16060]
* BIRC2 (102241248): baculoviral IAP repeat containing 2 [K16060]
* PIAS4 (102252835): protein inhibitor of activated STAT 4 [K16065; EC 2.3.2.27]
* ERC1 (102242245): ELKS\/RAB6-interacting\/CAST family member 1 [K16072]
* CCL13 (102257542): C-C motif chemokine 13 [K16595]
* PRKCQ (102242050): protein kinase C theta [K18052; EC 2.7.11.13]
* PRKCB (102243136): protein kinase C beta [K19662; EC 2.7.11.13]
* CARD10 (102252970): caspase recruitment domain-containing protein 10 [K20912]
* CARD14 (102238726): caspase recruitment domain-containing protein 14 [K20913]
* EDARADD (102259460): ectodysplasin-A receptor-associated adapter protein [K23324]
* PARP1 (102243888): poly(ADP-ribose) polymerase 1 [K24070; EC 2.4.2.30]
* PPP1R13L (102262046): RelA-associated inhibitor [K27356]
